DTDP-L-rhamnose biosynthesis in Massilia litorea

Class: Carbohydrate biosynthesis. Proteins placed by automatic annotation (unreviewed entries).

Member: dTDP-4-dehydrorhamnose 3,5-epimerase (EC 5.1.3.13). Genes: rfbC (LPB04_10895, A0A7L9UAZ6)
  dTDP-4-dehydro-6-deoxy-alpha-D-glucose = dTDP-4-dehydro-beta-L-rhamnose [RHEA:16969]
Member: dTDP-4-dehydrorhamnose reductase (EC 1.1.1.133). Genes: LPB04_22850 (A0A7L9U3Z2), LPB04_09695 (A0A7L9UBE8)
  dTDP-beta-L-rhamnose + NADP(+) = dTDP-4-dehydro-beta-L-rhamnose + NADPH + H(+) [RHEA:21796]
